Protein lipoylation via endogenous pathway in Massilia cellulosiltytica

Class: Protein modification. Proteins placed by automatic annotation (unreviewed entries).

Sub-pathway: protein N(6)-(lipoyl)lysine from octanoyl-[acyl-carrier-protein]
Step 1 of 2: lipoyl(octanoyl) transferase (EC 2.3.1.181). Genes: lipB (GPY61_04035, A0A7X3FW63)
  octanoyl-[ACP] + L-lysyl-[protein] = N(6)-octanoyl-L-lysyl-[protein] + holo-[ACP] + H(+) [RHEA:17665]
Step 2 of 2: lipoyl synthase (EC 2.8.1.8). Genes: lipA (GPY61_04040, A0A7X3FW53), lipA (GPY61_13070, A0A7X3FZJ8)
  [[Fe-S] cluster scaffold protein carrying a second [4Fe-4S](2+) cluster] + N(6)-octanoyl-L-lysyl-[protein] + 2 oxidized [2Fe-2S]-[ferredoxin] + 2 S-adenosyl-L-methionine + 4 H(+) = [[Fe-S] cluster scaffold protein] + N(6)-[(R)-dihydrolipoyl]-L-lysyl-[protein] + 4 Fe(3+) + 2 hydrogen sulfide + 2 5'-deoxyadenosine + 2 L-methionine + 2 reduced [2Fe-2S]-[ferredoxin] [RHEA:16585]
